DNA damage response > nucleotide excision repair (NER) > XPF-ERCC1 DNA repair endonuclease complex > scaffolding component ERCC1
Secale cereale, MapMan bin assignment (PLAZA 5.0)

Identifier: 14.6.4.2
Parent bin: DNA damage response > nucleotide excision repair (NER) > XPF-ERCC1 DNA repair endonuclease complex

Genes assigned to this bin (1):
- GWHGASIY002259
